Clusters of the STRING functional association network
Organism: Bacillus halotolerans

Mostly uncharacterized, incl. YtkA-like, and YugN-like family: AU385_00010, AU385_05060, AU385_07250, AU385_09235, ctaG, AU385_09295, AU385_09315, AU385_11405, AU385_14225, AU385_16020, AU385_16370, AU385_17015, AU385_17020, AU385_17140, AU385_19255, AU385_19485, AU385_19945
Mostly uncharacterized, incl. YtkA-like, and YugN-like family: AU385_00010, AU385_07250, AU385_09235, ctaG, AU385_09315, AU385_11405, AU385_16020, AU385_16370, AU385_17140, AU385_19255, AU385_19485, AU385_19945
Mixed, incl. YugN-like family, and Positive regulation of sporulation: AU385_00010, AU385_07250, AU385_09235, AU385_16020, AU385_16370, AU385_19255, AU385_19485
Protein folding, and Clp protease: AU385_02155, htpG, clpP, AU385_08300, AU385_09830, groL, groS, clpX, hrcA, grpE, dnaK, dnaJ, AU385_16765
Protein folding chaperone, and Stress response: groL, groS, hrcA, grpE, dnaK, dnaJ
Cytochrome complex assembly: AU385_14810, resA, AU385_16860, ccsB, AU385_19500
TAT protein transport complex: tatC, tatA, tatC-2, tatA-2, tatA-3
Mixed, incl. Disulphide isomerase, and Glycoside metabolic process: AU385_00185, bshC, bshB2, AU385_13065, AU385_13070, rarD, AU385_13080, AU385_16430, ypdA, AU385_17485, AU385_20365, AU385_20370, ytxJ, ccpA
Disulphide isomerase, and Pyridine nucleotide-disulphide oxidoreductase: AU385_00185, bshC, AU385_16430, ypdA, AU385_17485
Glycoside metabolic process, and EamA-like transporter family: bshB2, AU385_13065, AU385_13070, rarD, AU385_13080
Mixed, incl. Poly-gamma-glutamate hydrolase, and Heme catabolic process: AU385_04310, AU385_08150, AU385_08155, AU385_08160, hmoA, AU385_19490
Mostly uncharacterized, incl. AAA domain, and YolD-like protein: AU385_00035, AU385_00040, AU385_00045, yhaM, AU385_11830, AU385_11835, AU385_11840, AU385_11845, AU385_17655, AU385_17660, AU385_17665
Mixed, incl. AAA domain, and 3-5-exoribonuclease activity: yhaM, AU385_11830, AU385_11835, AU385_11840, AU385_11845
Mixed, incl. Cyclase activity, and Sigma-70, region 4: AU385_02480, dacA, AU385_02490, sigW, dacB-2, AU385_13780, AU385_13785, AU385_13790, AU385_13795, AU385_13805, AU385_13810, AU385_13815, AU385_13820, zapA, AU385_14580, AU385_14585, mutS2, AU385_14595, AU385_16955
Mixed, incl. Cyclase activity, and Putative zinc-finger: AU385_02480, dacA, AU385_02490, sigW, dacB-2, zapA, AU385_14580, AU385_14585, mutS2, AU385_14595, AU385_16955
Mixed, incl. Cyclase activity, and Putative zinc-finger: AU385_02480, dacA, AU385_02490, sigW, dacB-2, AU385_16955
Mixed, incl. ATPase domain of DNA mismatch repair MUTS family, and DNA polymerase alpha chain like domain: zapA, AU385_14580, AU385_14585, mutS2, AU385_14595
Mixed, incl. Cation efflux family, and Sigma-70, region 4: AU385_13780, AU385_13785, AU385_13790, AU385_13795, AU385_13805, AU385_13810, AU385_13815, AU385_13820
Mixed, incl. Lipid degradation, and Lon protease (S16) C-terminal proteolytic domain: AU385_07530, AU385_07535, AU385_07540, AU385_07545, AU385_09180, AU385_09185, mntR, AU385_16165
Mostly uncharacterized, incl. 5-3 exoribonuclease activity, and Protein of unknown function (DUF3243): AU385_07495, AU385_07500, AU385_07505, AU385_07510, cinA, pgsA, AU385_08250, AU385_08255, AU385_08260, AU385_08265, AU385_08270, AU385_08275, AU385_08280, AU385_08285, AU385_08295, rnj, AU385_09300, rnj-2, AU385_11125, AU385_11130, AU385_11135, AU385_11140, AU385_11145, AU385_12080, AU385_12300, AU385_12305, AU385_16200, AU385_18140, AU385_18785
Mixed, incl. 5-3 exoribonuclease activity, and Protein of unknown function (DUF3243): cinA, pgsA, AU385_08250, AU385_08255, AU385_08260, AU385_08265, AU385_08270, AU385_08275, AU385_08280, AU385_08295, rnj, AU385_09300, rnj-2, AU385_12080, AU385_12300, AU385_12305, AU385_16200, AU385_18140, AU385_18785
Mixed, incl. Peptidase M16 inactive domain, and CDP-alcohol phosphatidyltransferase: cinA, pgsA, AU385_08250, AU385_08255, AU385_08265, AU385_08270, AU385_08275
Protein of unknown function (DUF3243), and MFS/sugar transport protein: AU385_08260, AU385_08280, AU385_16200, AU385_18140, AU385_18785
Mixed, incl. ABC transporter substrate-binding protein PnrA-like, and Branched-chain amino acid transport system / permease component: AU385_07495, AU385_07500, AU385_07505, AU385_07510, AU385_08285, AU385_11125, AU385_11130, AU385_11135, AU385_11140, AU385_11145
Branched-chain amino acid transport system / permease component, and ABC transporter substrate-binding protein PnrA-like: AU385_07495, AU385_07500, AU385_07505, AU385_07510, AU385_08285
Mixed, incl. ABC transporter substrate-binding protein PnrA-like, and Horizontal gene transfer: AU385_11125, AU385_11130, AU385_11135, AU385_11140, AU385_11145
Cell motility, and Taxis: AU385_01650, AU385_05030, AU385_05035, flgK, AU385_05570, AU385_05590, fliD, AU385_05605, AU385_06425, AU385_07670, AU385_07675, AU385_07680, AU385_07685, AU385_08460, cheD, AU385_08470, AU385_08475, AU385_08480, cheB, AU385_08490, flhF, flhA, flhB, AU385_08510, fliQ, fliP, AU385_08525, AU385_08530, AU385_08535, AU385_08540, AU385_08545, AU385_08550, flgF, AU385_08560, AU385_08565, AU385_08570, fliJ, AU385_08580, AU385_08585, AU385_08590, AU385_08595, fliE, flgC, AU385_08610, AU385_09675, AU385_09705, AU385_09835, AU385_09840, AU385_11605, AU385_17065, AU385_19495, AU385_20390, AU385_20395
Flagellar assembly: AU385_05030, AU385_05035, flgK, AU385_05570, AU385_05590, fliD, AU385_05605, AU385_08460, AU385_08490, flhF, flhA, flhB, AU385_08510, fliQ, fliP, AU385_08525, AU385_08535, AU385_08540, AU385_08545, flgF, AU385_08560, AU385_08565, AU385_08570, fliJ, AU385_08580, AU385_08585, AU385_08590, AU385_08595, fliE, flgC, AU385_08610, AU385_09835, AU385_09840, AU385_20390, AU385_20395
Cell projection assembly: flhA, flhB, AU385_08510, fliQ, fliP, AU385_08525, AU385_08540, AU385_08545, flgF, AU385_08560, AU385_08565, AU385_08570, fliJ, AU385_08580, AU385_08585, AU385_08590, AU385_08595, fliE, flgC, AU385_08610
Cell projection assembly: flhA, flhB, AU385_08510, fliQ, fliP, AU385_08540, flgF, AU385_08560, AU385_08590, AU385_08595, fliE, flgC, AU385_08610
Bacterial flagellum: AU385_08560, AU385_08595, fliE, flgC, AU385_08610
Bacterial flagellum protein export, and Bacterial flagellum: flhA, flhB, AU385_08510, fliQ, fliP
Mixed, incl. Cytoskeletal motor activity, and ATP synthase alpha/beta family, beta-barrel domain: AU385_08545, AU385_08565, AU385_08570, fliJ, AU385_08580, AU385_08585
Cell motility: AU385_05030, AU385_05035, flgK, AU385_05570, AU385_05590, fliD, AU385_05605, AU385_08535, AU385_09835, AU385_09840, AU385_20390, AU385_20395
Bacterial-type flagellum hook, and Flagellar motor switch protein FliM: flgK, AU385_05570, fliD, AU385_05605, AU385_08535
Peptidase complex, and DNA integration: codY, hslU, hslV, xerC, trmFO
Bacterial chemotaxis: AU385_01650, AU385_07670, AU385_07675, AU385_07680, AU385_07685, cheD, AU385_08470, AU385_08475, AU385_08480, cheB, AU385_08530, AU385_09675, AU385_09705, AU385_17065, AU385_19495
Taxis: AU385_07670, AU385_07680, cheD, AU385_08470, AU385_08475, AU385_08480, cheB, AU385_08530, AU385_09675, AU385_09705
Two component signalling adaptor domain, and Cache domain: AU385_07670, AU385_08475, AU385_08480, cheB, AU385_09675
Mixed, incl. mRNA 5-UTR binding, and Sigma factor antagonist activity: AU385_05550, flgM, AU385_05560, AU385_05575, fliW, csrA
